# RNA degradation - Stenotrophomonas rhizophila
KEGG pathway srh03018
Organism: Stenotrophomonas rhizophila (Prokaryotes > Bacteria > other Gammaproteobacteria > Stenotrophomonas)
Genes are placed on KEGG's reference pathway by orthology. The organism may not use every step.
Class: Genetic Information Processing > Folding, sorting and degradation

[Genes]
- BAY15_3454: RNA pyrophosphohydrolase [K08311; EC 3.6.1.-]
- BAY15_2418: ribonuclease E [K08300; EC 3.1.26.12]
- BAY15_3412: ATP-dependent RNA helicase RhlB [K03732; EC 5.6.2.7]
- BAY15_1537: enolase [K01689; EC 4.2.1.11]
- BAY15_2553: polynucleotide phosphorylase/polyadenylase [K00962; EC 2.7.7.8]
- BAY15_0685: RNA helicase [K11927; EC 5.6.2.7]
- BAY15_1412: exoribonuclease R [K12573; EC 3.1.13.1]
- BAY15_1347: RNA helicase [K05592; EC 5.6.2.7]
- BAY15_2855: ATP-dependent DNA helicase RecQ [K03654; EC 5.6.2.4]
- BAY15_3414: transcription termination factor Rho [K03628]
- BAY15_1654: molecular chaperone DnaK [K04043]
- BAY15_3359: molecular chaperone GroEL [K04077; EC 5.6.1.7]
- BAY15_1555: RNA-binding protein Hfq [K03666]
- BAY15_0991: polyphosphate kinase [K00937; EC 2.7.4.1]
- BAY15_0899: polyphosphate kinase [K22468; EC 2.7.4.34]
- BAY15_1579: polynucleotide adenylyltransferase [K00970; EC 2.7.7.19]
